Organism: Rattus norvegicus (translated from human by orthology)
Evidence: text mining, prediction, high-throughput screens or automatic expansion of pathway diagrams; not curated as such by hand

Text-mined or predicted regulation:
Transcription factors without a cited paper, each regulates transcription of [this gene product]: A0A8I5ZMQ8, E2f4, Egr1, Ets1, Fos, Hnf4a, Mitf, Prdm14, Tfap2c, Zfp263 [PAZAR, DoRothEA confidence D]; A6JMJ5, Mynn, Nr1h2, Pax6 [ReMap, DoRothEA confidence D]

Target: A0A8I6AKC7
Identifier: A0A8I6AKC7